Organism: Pisum sativum
Source: MapMan bin assignment (PLAZA 5.0)

Proton-translocating pyrophosphatase (1):
Psat7g265000

MapMan bin: Solute transport > primary active transport > VHP PPase family
Identifier: 24.1.4
Parent bin: Solute transport > primary active transport
Child terms with annotated genes: Solute transport > primary active transport > VHP PPase family > proton-translocating pyrophosphatase (VHP2) (1)
